1-deoxy-D-xylulose 5-phosphate biosynthesis in Rubrivivax albus

Class: Metabolic intermediate biosynthesis. Proteins placed by automatic annotation (unreviewed entries).

Sub-pathway: 1-deoxy-D-xylulose 5-phosphate from D-glyceraldehyde 3-phosphate and pyruvate
Step 1 of 1: 1-deoxy-D-xylulose-5-phosphate synthase (EC 2.2.1.7). Genes: dxs (ENE75_06375, A0A3S2X1P4)
  D-glyceraldehyde 3-phosphate + pyruvate + H(+) = 1-deoxy-D-xylulose 5-phosphate + CO2 [RHEA:12605]
